EMBL GEMs Pseudomonas oryzae KCTC 32247, a genome-scale metabolic model of Pseudomonas oryzae KCTC 32247: subsystems with one or two reactions
The model file names no subsystems; reactions are grouped by the subsystem or pathway that their identifiers have in BiGG, VMH, KEGG or MetaCyc, so a group may be only a fragment of its pathway.

1. 3-oxoadipyl-CoA thiolase, EC 2.3.1.174
   CoA + 3-Oxoadipyl-CoA -> Acetyl-CoA + Succinyl-CoA  (cytosol)
   Genes: WP_090348097.1 or WP_090348308.1 or WP_090348502.1 or WP_090348996.1 or WP_090351256.1
Subsystem: Benzoate degradation

1. 4-Aminobutyraldehyde:NAD+ oxidoreductase, EC 1.2.1.3
   4-Aminobutanal + H2O + NADP+ -> 4-Aminobutanoate + 2 H+ + NADPH  (cytosol)
   Genes: WP_090349331.1
Subsystem: Urea cycle and metabolism of amino groups

1. Phosphoacetylglucosamine mutase, EC 5.4.2.3
   N-Acetyl-D-glucosamine 6-phosphate <-> N-Acetyl-D-glucosamine 1-phosphate  (cytosol)
Subsystem: Aminosugars metabolism

1. Acetyl-CoA synthase (propionate), EC 6.2.1.17
   ATP + CoA + Propionate (n-C3:0) -> AMP + Propanoyl-CoA + Diphosphate  (cytosol)
   Genes: WP_090351225.1
2. (S)-Methylmalonate semialdehyde:NAD+ oxidoreductase (CoA-propanoylating), EC 1.2.1.27
   CoA + NAD+ + (S)-Methylmalonate semialdehyde -> CO2 + NADH + Propanoyl-CoA  (cytosol)
   Genes: WP_090348430.1 or WP_090351239.1
Subsystem: Propanoate metabolism

1. Deoxycytidine kinase, EC 2.7.1.145, 2.7.1.213, 2.7.1.74
   ATP + Deoxycytidine -> ADP + DCMP + H+  (cytosol)
Subsystem: Nucleotides and nucleic acids

1. Adenylate kinase (Inorganic triphosphate), EC 2.7.4.3
   AMP + Inorganic triphosphate <-> ADP + Diphosphate  (cytosol)
2. 5-Methylcytosine aminohydrolase, EC 3.5.4.1
   H+ + H2O + 5-Methylcytosine <-> Ammonium + Thymine  (cytosol)
   Genes: WP_090349407.1
Subsystem: Nucleotide Metabolism

1. 4 amino 5 hydroxymethyl 2 methylpyrimidine synthetase
   5-amino-1-(5-phospho-D-ribosyl)imidazole + 2 H+ -> 4-Amino-5-hydroxymethyl-2-methylpyrimidine + Glycolaldehyde + Phosphate  (cytosol)
Subsystem: Thiamine metabolism

1. Phosphoribosylaminoimidazole carboxylase, EC 4.1.1.21
   5-amino-1-(5-phospho-D-ribosyl)imidazole + CO2 <-> 5-amino-1-(5-phospho-D-ribosyl)imidazole-4-carboxylate + H+  (cytosol)
   Genes: WP_090351110.1 and WP_090351111.1
Subsystem: IMP Biosynthesis

1. Alcohol dehydrogenase  glycerol  NADP, EC 1.1.1.72
   D-Glyceraldehyde + H+ + NADPH -> Glycerol + NADP+  (cytosol)
   Genes: WP_090350817.1
2. D-Glyceraldehyde dehydrogenase, EC 1.2.1.3
   D-Glyceraldehyde + H2O + NAD+ -> (R)-Glycerate + 2 H+ + NADH  (cytosol)
   Genes: WP_090349331.1
Subsystem: Glycerolipid metabolism

1. S-adenosylmethione:2-demthylmenaquinone methyltransferase (menaquinone 8)
   2-Demethylmenaquinone 8 + S-Adenosyl-L-methionine + H+ -> S-Adenosyl-L-homocysteine + Menaquinol 8  (cytosol)
   Genes: WP_090351493.1
Subsystem: Ubiquinone Biosynthesis

1. L-arginine transport via ABC system, EC 3.6.3.21
   ATP [cytosol] + H2O [cytosol] + L-Arginine [extracellular space] -> ADP [cytosol] + L-Arginine [cytosol] + H+ [cytosol] + Phosphate [cytosol]
   Genes: WP_090351721.1 and WP_090351723.1 and WP_090351724.1 and WP_090352429.1
2. L-lysine transport via ABC system, EC 3.6.3.21
   ATP [cytosol] + H2O [cytosol] + L-Lysine [extracellular space] -> ADP [cytosol] + H+ [cytosol] + L-Lysine [cytosol] + Phosphate [cytosol]
   Genes: WP_090351721.1 and WP_090351723.1 and WP_090351724.1 and WP_090352429.1
Subsystem: ATP-driven transport

1. Betaine-aldehyde dehydrogenase, EC 1.2.1.8
   Betaine aldehyde + H2O + NAD+ -> Glycine betaine + 2 H+ + NADH  (cytosol)
   Genes: WP_090351841.1
2. SER AL, EC 4.3.1.19
   L-Serine -> H+ + Pyruvate + Ammonia  (cytosol)
   Genes: WP_090351321.1
Subsystem: Glycine, serine and threonine metabolism

1. Betaine-aldehyde dehydrogenase, EC 1.2.1.8
   Betaine aldehyde + H2O + NADP+ -> Glycine betaine + 2 H+ + NADPH  (cytosol)
   Genes: WP_090351841.1
2. CHOLINE-SULFATASE-RXN, EC 3.1.6.6
   H2O + Choline sulfate -> Choline + H+ + Sulfate  (cytosol)
   Genes: WP_090350964.1
Subsystem: Alternate Carbon and Nitrogen source, Amines and Polyamines Metabolism

1. R R  butanediol dehydrogenase, EC 1.1.1.4
   NAD+ + R R 2 3 Butanediol <-> H+ + NADH + R Acetoin  (cytosol)
   Genes: WP_090348243.1
2. HCO3 equilibration reaction, EC 4.2.1.1
   CO2 + H2O <-> H+ + Bicarbonate  (cytosol)
   Genes: none (spontaneous)
Subsystem: Butanoate metabolism

1. Choline dehydrogenase, EC 1.1.1.1
   Choline + NAD+ -> Betaine aldehyde + H+ + NADH  (cytosol)
   Genes: WP_090351839.1
2. D amino acid oxidase, EC 1.4.3.3
   D-Alanine + H2O + O2 -> Hydrogen peroxide + Ammonium + Pyruvate  (cytosol)
   Genes: WP_090349426.1
Subsystem: Other Amino Acid Metabolism

1. Choline sulfate ABC transporter
   ATP [cytosol] + H2O [cytosol] + Choline sulfate [periplasm] -> ADP [cytosol] + H+ [cytosol] + Phosphate [cytosol] + Choline sulfate [cytosol]
   Genes: WP_090350961.1 and WP_090350963.1
2. Urea transport via ABC system (periplasm)
   ATP [cytosol] + H2O [cytosol] + Urea [periplasm] -> ADP [cytosol] + H+ [cytosol] + Phosphate [cytosol] + Urea [cytosol]
   Genes: WP_090348019.1 and WP_090348020.1 and WP_090348022.1 and WP_090348023.1 and WP_090352183.1
Subsystem: Transport, ABC system

1. Deoxyguanosine kinase, EC 2.7.1.113, 2.7.1.145, 2.7.1.74
   ATP + Deoxyguanosine -> ADP + DGMP + H+  (cytosol)
Subsystem: Purine metabolism

1. 1,2-Dihydroxy-1,2-dihydrophenylacetyl-CoA Hydratase/Isomerase/Ketothiolase complex
   CoA + 2 H2O + 1,2-Dihydroxy-1,2-dihydrophenylacetyl-CoA -> (3S)-3-Hydroxyadipyl-CoA + Acetyl-CoA + H+ + H2  (cytosol)
   Genes: (WP_090347894.1 and WP_090348996.1 and WP_090349361.1) or (WP_090351248.1 and WP_090351256.1 and WP_090351261.1)
Subsystem: Phenylacetyl-CoA pathway

1. GTP cyclohydrolase II
   GTP + 3 H2O -> Formate + 2 H+ + Diphosphate + 2 5 Diamino 6 hydroxy 4 5 phosphoribosylamino pyrimidine  (cytosol)
   Genes: WP_090350092.1 or WP_090350111.1
2. Diaminohydroxyphosphoribosylaminopyrimidine deaminase
   H+ + H2O + 2 5 Diamino 6 hydroxy 4 5 phosphoribosylamino pyrimidine -> 5-Amino-6-(5'-phosphoribosylamino)uracil + Ammonium  (cytosol)
   Genes: WP_090352352.1
Subsystem: Riboflavin metabolism

1. Formate dehydrogenase, EC 1.2.1.2
   Formate + NAD+ -> CO2 + NADH  (cytosol)
   Genes: (WP_090347211.1 and WP_090347212.1) or (WP_090347071.1 and WP_090347072.1 and WP_090347073.1) or (WP_090348567.1 and WP_090348568.1 and WP_090348569.1 and WP_090348570.1)
Subsystem: Methane metabolism

1. Formate Dehydrogenase(Ferredoxin dependent)
   CO2 + H+ + Ferredoxin (reduced form 4:2) -> Formate + Ferredoxin (oxidized form 4:2)  (cytosol)
   Genes: WP_090348315.1
Subsystem: Wood Ljungadhl Pathway

1. Flavodoxin reductase (NADPH)
   2 Flavodoxin semi oxidized + NADPH -> 2 Flavodoxin reduced + H+ + NADP+  (cytosol)
   Genes: WP_090347283.1 and WP_090351549.1
Subsystem: Iron uptake and metabolism

1. GADktpp, EC 1.1.99.3
   FAD [cytosol] + D-Gluconate [periplasm] <-> FADH2 [cytosol] + 2-Dehydro-D-gluconate [periplasm]
Subsystem: Glycolysis

1. Beta-glucuronidase (tryptophanyl)
   H2O + Tryptophanyl-beta-D-glucuronide -> D-Glucuronate + H+ + L-Tryptophan  (cytosol)
2. Glucuronosyltransferase (tryptophanyl)
   L-Tryptophan + UDP-D-glucuronate <-> UDP + Tryptophanyl-beta-D-glucuronide  (cytosol)
Subsystem: Galactose metabolism

1. Glyoxalase I; Ni-dependent, EC 4.4.1.5
   (R)-S-Lactoylglutathione <-> Reduced glutathione + Methylglyoxal  (cytosol)
   Genes: WP_090348539.1
Subsystem: Calvin cycle/Pentose phosphate pathway

1. Glutathione peridoxase, EC 1.11.1.9
   2 Reduced glutathione + Hydrogen peroxide -> Oxidized glutathione + 2 H2O  (cytosol)
   Genes: WP_090349717.1 or WP_090351912.1
2. Glutathione hydralase (periplasmic), EC 3.4.19, 3.4.19.13
   Reduced glutathione + H2O -> Cys-Gly + L-Glutamate  (cytosol)
Subsystem: Glutathione metabolism

1. Hydroxymethylglutaryl-CoA lyase, EC 4.1.3.4
   Hydroxymethylglutaryl CoA -> Acetoacetate + Acetyl-CoA  (cytosol)
   Genes: WP_090352424.1
Subsystem: Terpenoid backbone biosynthesis

1. HSDx, EC 1.1.1.3
   L-Homoserine + NAD+ <-> L-Aspartate 4-semialdehyde + H+ + NADH  (cytosol)
   Genes: WP_090349390.1
Subsystem: Glycine, serine, alanine, and threonine metabolism

1. Potassium transport out via proton antiport
   Potassium [cytosol] + H+ [extracellular space] -> H+ [cytosol] + Potassium [extracellular space]
   Genes: WP_090348848.1 or WP_090348849.1 or WP_090348851.1 or WP_090348852.1 or WP_090348853.1
2. Nitrite transport, extracellular
   Nitrite [cytosol] -> Nitrite [extracellular space]
   Genes: WP_090349637.1
Subsystem: Channel-type facilitator

1. Maltose 6  phosphate glucosidase, EC 3.2.1.122
   H2O + Maltose 6'-phosphate -> D-Glucose 6-phosphate + D-Glucose  (cytosol)
2. Alpha glucosidase, EC 3.2.1.20
   H2O + Maltose -> 2 D-Glucose  (cytosol)
Subsystem: Starch and sucrose metabolism

1. 2C-methyl-D-erythritol 2,4 cyclodiphosphate dehydratase
   2-C-methyl-D-erythritol 2,4-cyclodiphosphate + H+ -> 1-hydroxy-2-methyl-2-(E)-butenyl 4-diphosphate + H2O  (cytosol)
   Genes: WP_090347063.1
Subsystem: Polyprenyl Metabolism

1. Mehler reaction, EC 1.6.3.2
   H+ + NADPH + 0.5 O2 -> H2O + NADP+  (cytosol)
   Genes: WP_090349757.1
Subsystem: Photosynthesis

1. NAD:FAD oxidoreductase
   FADH2 + 2 NAD+ + Ferredoxin (reduced form 4:2) <-> FAD + 2 NADH + Ferredoxin (oxidized form 4:2)  (cytosol)
   Genes: WP_090347721.1 and WP_090347722.1
Subsystem: Energy Metabolism

1. Ammomnium proton dissociation
   H+ + Ammonia <-> Ammonium  (cytosol)
   Genes: none (spontaneous)
Subsystem: Other

1. Nucleoside-triphosphatase (ATP), EC 3.6.4.9
   ATP + H2O -> ADP + H+ + Phosphate  (cytosol)
   Genes: WP_090349542.1 or WP_090351626.1 or WP_090351638.1
2. ATP maintenance requirement, EC 3.6.1.15, 3.6.1.3, 3.6.1.5
   ATP + H2O -> ADP + H+ + Phosphate  (cytosol)
   Genes: none (spontaneous)
Subsystem: Biomass and maintenance functions

1. Ornithine transport via ABC system, EC 3.6.3.21
   ATP [cytosol] + H2O [cytosol] + Ornithine [extracellular space] -> ADP [cytosol] + H+ [cytosol] + Ornithine [cytosol] + Phosphate [cytosol]
   Genes: WP_090351721.1 and WP_090351723.1 and WP_090351724.1 and WP_090352429.1
Subsystem: ORN transport

1. Phenylacetic acid transport via outer membrane porin
   Phenylacetic acid [extracellular space] <-> Phenylacetic acid [periplasm]
   Genes: WP_090349880.1
Subsystem: Aromatic Acid Breakdown

1. Pyruvate dehydrogenase (lipoamide), EC 1.2.4.1
   H+ + Pyruvate + Lipoamide -> CO2 + S-Acetyldihydrolipoamide  (cytosol)
   Genes: WP_090349594.1
2. Pyruvate dehydrogenase (dihydrolipoamide) reversible, EC 2.3.1.12
   CoA + S-Acetyldihydrolipoamide <-> Acetyl-CoA + Dihydrolipoamide  (cytosol)
   Genes: WP_090349450.1 or WP_090349595.1
Subsystem: Gluconeogenesis

1. Phenylacetyl-CoA oxygenase/reductase
   H2 + O2 + Phenylacetyl-CoA -> 1,2-Dihydroxy-1,2-dihydrophenylacetyl-CoA  (cytosol)
   Genes: WP_090351250.1 and WP_090351251.1 and WP_090351253.1 and WP_090352407.1 and WP_090352409.1
Subsystem: Phenylalanine metabolism

1. Polyphosphate kinase
   ATP + Diphosphate -> ADP + Inorganic triphosphate  (cytosol)
   Genes: WP_090350430.1 or WP_090352025.1
2. Polyphosphate kinase
   ATP + Phosphate -> ADP + Diphosphate  (cytosol)
   Genes: WP_090352025.1
Subsystem: Respiration

1. 3-phenylpropionate transport via proton symport, reversible
   H+ [extracellular space] + Phenylpropanoate [extracellular space] <-> H+ [cytosol] + Phenylpropanoate [cytosol]
   Genes: WP_090348675.1
Subsystem: Putative Transporters

1. Sulfate adenylyltransferase, EC 2.7.7.4
   ATP + H+ + Sulfate -> Adenosine 5'-phosphosulfate + Diphosphate  (cytosol)
   Genes: WP_090347120.1 and WP_090347121.1
Subsystem: Nucleotides

1. Succinyl-coA reductase (NADPH), EC 1.2.1.76
   H+ + NADPH + Succinyl-CoA <-> CoA + NADP+ + Succinic semialdehyde  (cytosol)
   Genes: WP_090350798.1
Subsystem: Oxidoreduction of electron transfer metabolites

1. Succinate transport via ABC system
   ATP [cytosol] + H2O [cytosol] + Succinate [extracellular space] -> ADP [cytosol] + H+ [cytosol] + Phosphate [cytosol] + Succinate [cytosol]
   Genes: WP_090348483.1
Subsystem: SUCC transport

1. Sulfite reductase  NADPH2, EC 1.8.1.2
   4 H+ + 3 NADPH + Sulfite -> 3 H2O + Hydrogen sulfide + 3 NADP+  (cytosol)
   Genes: WP_090347709.1
Subsystem: Phosphate and sulfur

1. DTDP-4-dehydrorhamnose reductase, EC 1.1.1.133
   DTDP-L-rhamnose + NADP+ <-> DTDP-4-dehydro-6-deoxy-L-mannose + H+ + NADPH  (cytosol)
   Genes: WP_090350146.1
Subsystem: Lipopolysaccharide biosynthesis

1. Hydrogen peroxide reductase (thioredoxin), EC 1.11.1.16
   Hydrogen peroxide + Reduced thioredoxin -> 2 H2O + Oxidized thioredoxin  (cytosol)
   Genes: (WP_090349259.1 and WP_090350128.1) or (WP_090349259.1 and WP_090350424.1)
Subsystem: Cofactor and Prosthetic Group Metabolism

1. Tryptophan transaminase, EC 2.6.1.27
   2-Oxoglutarate + L-Tryptophan <-> L-Glutamate + Indolepyruvate  (cytosol)
   Genes: WP_090347430.1 or WP_090348063.1 or WP_090348988.1 or WP_090352257.1
Subsystem: Tryptophan metabolism

1. Urease, EC 3.5.1.5
   2 H+ + H2O + Urea -> CO2 + 2 Ammonium  (cytosol)
   Genes: WP_090348027.1 and WP_090348029.1 and WP_090348292.1
Subsystem: UREA CYCLE